Organism: Aegilops tauschii
Source: MapMan bin assignment (PLAZA 5.0)

Genes assigned to this bin (1):
- AET4Gv20030400

MapMan bin: Protein homeostasis > ubiquitin-proteasome system > ubiquitin-fold protein conjugation > ubiquitin conjugation (ubiquitylation) > ubiquitin-ligase E3 activities > RING-domain E3 ligase activities > E3 ubiquitin ligase (BRG)
Identifier: 19.2.2.1.4.3.11
Parent bin: Protein homeostasis > ubiquitin-proteasome system > ubiquitin-fold protein conjugation > ubiquitin conjugation (ubiquitylation) > ubiquitin-ligase E3 activities > RING-domain E3 ligase activities
